Organism: Sphingomonas palmae. Proteins placed by automatic annotation (unreviewed entries).

Sub-pathway: glutaryl-CoA from L-lysine
Step 6 of 6: dihydrolipoyllysine-residue succinyltransferase (EC 2.3.1.61). Genes: SAMN05216382_1834 (A0A1H7PEW7)
  N(6)-[(R)-dihydrolipoyl]-L-lysyl-[protein] + succinyl-CoA = N(6)-[(R)-S(8)-succinyldihydrolipoyl]-L-lysyl-[protein] + CoA [RHEA:15213]

Pathway: L-lysine degradation via saccharopine pathway (amino-acid degradation) in Sphingomonas palmae.
